Organism: Alkalihalobacillus trypoxylicola. Proteins placed by automatic annotation (unreviewed entries).

Member: thymidylate synthase (EC 2.1.1.45). Genes: thyA (AZF04_16480, A0A161Q8S8)
  dUMP + (6R)-5,10-methylene-5,6,7,8-tetrahydrofolate = 7,8-dihydrofolate + dTMP [RHEA:12104]

Pathway: dTTP biosynthesis (pyrimidine metabolism) in Alkalihalobacillus trypoxylicola.
